Peptidyl-diphthamide biosynthesis in Vanilla planifolia

Class: Protein modification. Proteins placed by automatic annotation (unreviewed entries).

Member: 2-(3-amino-3-carboxypropyl)histidine synthase (EC 2.5.1.108). Genes: HPP92_012832 (A0A835UY20)
  L-histidyl-[translation elongation factor 2] + S-adenosyl-L-methionine = 2-[(3S)-amino-3-carboxypropyl]-L-histidyl-[translation elongation factor 2] + S-methyl-5'-thioadenosine + H(+) [RHEA:36783]
Member: diphthine methyl ester synthase (EC 2.1.1.314). Genes: HPP92_027733 (A0A835P8M6), HPP92_026026 (A0A835PKP6)
  2-[(3S)-amino-3-carboxypropyl]-L-histidyl-[translation elongation factor 2] + 4 S-adenosyl-L-methionine = diphthine methyl ester-[translation elongation factor 2] + 4 S-adenosyl-L-homocysteine + 3 H(+) [RHEA:42652]
Other members. Genes: HPP92_007603 (A0A835RMR6)
